A KEGG organism pathway
Organism: Alosa sapidissima (American shad) (Eukaryotes > Animals > Fishes > other Teleostei)
Derived from the reference map by orthology, which does not show that the pathway is active here.

Reaction sequence 1
Step 1: L-Tryptophan => L-Formylkynurenine. L-Tryptophan + Oxygen <=> L-Formylkynurenine (R00678, EC 1.13.11.11, 1.13.11.52). Catalysed by tryptophan 2,3-dioxygenase: tdo2a (121682027), tdo2b (121698086), 121700682, 121700684; indoleamine 2,3-dioxygenase: 121681014, ido1 (121714765).
Step 2: L-Formylkynurenine => L-Kynurenine. L-Formylkynurenine + H2O <=> Formate + L-Kynurenine (R01959, EC 3.5.1.9). Catalysed by arylformamidase: afmid (121677460).
Step 3: L-Kynurenine => 3-Hydroxy-L-kynurenine. L-Kynurenine + Oxygen + NADPH + H+ <=> 3-Hydroxy-L-kynurenine + NADP+ + H2O (R01960, EC 1.14.13.9). Catalysed by kynurenine 3-monooxygenase: 121685554.
Step 4: 3-Hydroxy-L-kynurenine => 3-Hydroxyanthranilate. 3-Hydroxy-L-kynurenine + H2O <=> 3-Hydroxyanthranilate + L-Alanine (R02668, EC 3.7.1.3). Catalysed by kynureninase: kynu (121698763).
Step 5: 3-Hydroxyanthranilate => 2-Amino-3-carboxymuconate semialdehyde. 3-Hydroxyanthranilate + Oxygen <=> 2-Amino-3-carboxymuconate semialdehyde (R02665, EC 1.13.11.6). Catalysed by 3-hydroxyanthranilate 3,4-dioxygenase: haao (121684782).
Step 6: 2-Amino-3-carboxymuconate semialdehyde => 2-Aminomuconate semialdehyde. 2-Amino-3-carboxymuconate semialdehyde <=> 2-Aminomuconate semialdehyde + CO2 (R04323, EC 4.1.1.45). Catalysed by aminocarboxymuconate-semialdehyde decarboxylase: acmsd (121704048).
Step 7: 2-Aminomuconate semialdehyde => 2-Aminomuconate. 2-Aminomuconate semialdehyde + NAD+ + H2O <=> 2-Aminomuconate + H+ + NADH (R03889, EC 1.2.1.32). Catalysed by aminomuconate-semialdehyde dehydrogenase: aldh8a1 (121711692).

Reaction sequence 2
Step 1: L-Tryptophan => 5-Hydroxy-L-tryptophan. Tetrahydrobiopterin + L-Tryptophan + Oxygen <=> 5-Hydroxy-L-tryptophan + Dihydrobiopterin + H2O (R01814, EC 1.14.16.4). Catalysed by tryptophan 5-monooxygenase: 121694785, tph1a (121723373), tph2 (121724452).
Step 2: 5-Hydroxy-L-tryptophan => Serotonin. 5-Hydroxy-L-tryptophan <=> Serotonin + CO2 (R02701, EC 4.1.1.28). Catalysed by aromatic-L-amino-acid/L-tryptophan decarboxylase: 121720678, 121720679, 121721255.
Step 3: Serotonin => N-Acetylserotonin. Acetyl-CoA + Serotonin <=> CoA + N-Acetylserotonin (R02911, EC 2.3.1.87). Catalysed by arylalkylamine N-acetyltransferase: aanat2 (121705469), 121705790, aanat1 (121719270).
Step 4: N-Acetylserotonin => Melatonin. S-Adenosyl-L-methionine + N-Acetylserotonin <=> S-Adenosyl-L-homocysteine + Melatonin (R03130, EC 2.1.1.4). Catalysed by acetylserotonin O-methyltransferase: asmt2 (121678122), asmt (121699976).

Further reactions
  L-Tryptophan => Tryptamine. L-Tryptophan <=> Tryptamine + CO2 (R00685, EC 4.1.1.105, 4.1.1.28). Catalysed by aromatic-L-amino-acid/L-tryptophan decarboxylase: 121720678, 121720679, 121721255.
  3-Hydroxyanthranilate => Cinnavalininate. 2 3-Hydroxyanthranilate + 4 Oxygen <=> Cinnavalininate + 2 Superoxide + 2 Hydrogen peroxide + 2 H+ (R02670, EC 1.11.1.6). Catalysed by catalase: cat (121723421).
  Indole-3-acetaldehyde => Indole-3-acetate. Indole-3-acetaldehyde + NAD+ + H2O <=> Indole-3-acetate + NADH + H+ (R02678, EC 1.2.1.3). Catalysed by aldehyde dehydrogenase (NAD+): 121683955, 121683957, 121690457, aldh16a1 (121704762), aldh3a2b (121709586); aldehyde dehydrogenase family 9 member A1: aldh9a1b (121678498), 121724938, 121724939; aldehyde dehydrogenase family 7 member A1: aldh7a1 (121680037).
  L-Tryptophan => Indolepyruvate. L-Tryptophan + H2O + Oxygen <=> Indolepyruvate + Ammonia + Hydrogen peroxide (R00677, EC 1.4.3.2). Catalysed by L-amino-acid oxidase: il4i1 (121688414), 121707337.
  L-Formylkynurenine => Formylanthranilate. L-Formylkynurenine + H2O <=> Formylanthranilate + L-Alanine (R03936, EC 3.7.1.3). Catalysed by kynureninase: kynu.
  Formylanthranilate => Anthranilate. Formylanthranilate + H2O <=> Formate + Anthranilate (R00988, EC 3.5.1.9). Catalysed by arylformamidase: afmid.
  L-Kynurenine => Anthranilate. L-Kynurenine + H2O <=> Anthranilate + L-Alanine (R00987, EC 3.7.1.3). Catalysed by kynureninase: kynu.
  L-Kynurenine => 4-(2-Aminophenyl)-2,4-dioxobutanoate. L-Kynurenine + 2-Oxoglutarate <=> 4-(2-Aminophenyl)-2,4-dioxobutanoate + L-Glutamate (R01956, EC 2.6.1.7). Catalysed by kynurenine---oxoglutarate transaminase / cysteine-S-conjugate beta-lyase / glutamine---phenylpyruvate transaminase: 121678257, kyat1 (121680233); kynurenine/2-aminoadipate aminotransferase: aadat (121689441).
  3-Hydroxy-L-kynurenine => 4-(2-Amino-3-hydroxyphenyl)-2,4-dioxobutanoate. 3-Hydroxy-L-kynurenine + 2-Oxoglutarate <=> 4-(2-Amino-3-hydroxyphenyl)-2,4-dioxobutanoate + L-Glutamate (R04171, EC 2.6.1.7). Catalysed by kynurenine---oxoglutarate transaminase / cysteine-S-conjugate beta-lyase / glutamine---phenylpyruvate transaminase: 121678257, kyat1; kynurenine/2-aminoadipate aminotransferase: aadat.
  3-Hydroxykynurenamine => 4,8-Dihydroxyquinoline. 3-Hydroxykynurenamine + Oxygen <=> 4,8-Dihydroxyquinoline + Ammonia + Hydrogen peroxide (R04907, EC 1.4.3.4). Catalysed by monoamine oxidase: si:ch211-127i16.2 (121679557), maoa (121698430).
  2-Oxoadipate => Glutaryl-CoA. 2-Oxoadipate + CoA + NAD+ <=> Glutaryl-CoA + CO2 + NADH + H+ (R01933, EC 1.2.1.-). Catalysed by dihydrolipoyl dehydrogenase: 121697577, dldh (121723917); 2-oxoglutarate dehydrogenase E2 component (dihydrolipoamide succinyltransferase): dlst (121710962); 2-oxoadipate dehydrogenase E1 component: dhtkd1 (121723967).
  Glutaryl-CoA => Crotonoyl-CoA. Glutaryl-CoA + Electron-transferring flavoprotein <=> Crotonoyl-CoA + Reduced electron-transferring flavoprotein + CO2 (R02488, EC 1.3.8.6). Catalysed by glutaryl-CoA dehydrogenase: gcdhb (121705886), gcdha (121718745).
  Crotonoyl-CoA => (S)-3-Hydroxybutanoyl-CoA. (S)-3-Hydroxybutanoyl-CoA <=> Crotonoyl-CoA + H2O (R03026, EC 4.2.1.17). Catalysed by enoyl-CoA hydratase: echs1 (121685676); enoyl-CoA hydratase / 3-hydroxyacyl-CoA dehydrogenase / 3,2-trans-enoyl-CoA isomerase: ehhadh (121688410); enoyl-CoA hydratase / long-chain 3-hydroxyacyl-CoA dehydrogenase: hadhab (121692926), hadhaa (121711267).
  (S)-3-Hydroxybutanoyl-CoA => Acetoacetyl-CoA. (S)-3-Hydroxybutanoyl-CoA + NAD+ <=> Acetoacetyl-CoA + NADH + H+ (R01975, EC 1.1.1.35). Catalysed by 3-hydroxyacyl-CoA dehydrogenase: hadh (121720944); enoyl-CoA hydratase / 3-hydroxyacyl-CoA dehydrogenase / 3,2-trans-enoyl-CoA isomerase: ehhadh.
  Acetoacetyl-CoA => Acetyl-CoA. 2 Acetyl-CoA <=> CoA + Acetoacetyl-CoA (R00238, EC 2.3.1.9). Catalysed by acetyl-CoA C-acetyltransferase: acat1 (121708591), acat2 (121711489).
  5-Hydroxy-L-tryptophan => 5-Hydroxy-N-formylkynurenine. 5-Hydroxy-L-tryptophan + Oxygen <=> 5-Hydroxy-N-formylkynurenine (R02702, EC 1.13.11.52). Catalysed by indoleamine 2,3-dioxygenase: 121681014, ido1.
  5-Hydroxy-N-formylkynurenine => 5-Hydroxykynurenine. 5-Hydroxy-N-formylkynurenine + H2O <=> 5-Hydroxykynurenine + Formate (R04911, EC 3.5.1.9). Catalysed by arylformamidase: afmid.
  5-Hydroxykynurenine => 5-Hydroxykynurenamine. 5-Hydroxykynurenamine + CO2 <=> 5-Hydroxykynurenine (R04909, EC 4.1.1.28). Catalysed by aromatic-L-amino-acid/L-tryptophan decarboxylase: 121720678, 121720679, 121721255.
  5-Hydroxykynurenamine => 4,6-Dihydroxyquinoline. 5-Hydroxykynurenamine + H2O + Oxygen <=> 4,6-Dihydroxyquinoline + Ammonia + Hydrogen peroxide + H2O (R04908, EC 1.4.3.4). Catalysed by monoamine oxidase: si:ch211-127i16.2, maoa.
  Serotonin => 5-Hydroxyindoleacetaldehyde. Serotonin + H2O + Oxygen <=> 5-Hydroxyindoleacetaldehyde + Ammonia + Hydrogen peroxide (R02908, EC 1.4.3.4). Catalysed by monoamine oxidase: si:ch211-127i16.2, maoa.
  5-Hydroxyindoleacetaldehyde => 5-Hydroxyindoleacetate. 5-Hydroxyindoleacetaldehyde + NAD+ + H2O <=> 5-Hydroxyindoleacetate + H+ + NADH (R04903, EC 1.2.1.3). Catalysed by aldehyde dehydrogenase (NAD+): 121683955, 121683957, 121690457, aldh16a1, aldh3a2b; aldehyde dehydrogenase family 9 member A1: aldh9a1b, 121724938, 121724939; aldehyde dehydrogenase family 7 member A1: aldh7a1.
  5-Hydroxyindoleacetate => 5-Methoxyindoleacetate. S-Adenosyl-L-methionine + 5-Hydroxyindoleacetate <=> S-Adenosyl-L-homocysteine + 5-Methoxyindoleacetate (R04905, EC 2.1.1.4). Catalysed by acetylserotonin O-methyltransferase: asmt2, asmt.
  5-Hydroxyindoleacetaldehyde => 5-Hydroxyindoleacetate. 5-Hydroxyindoleacetaldehyde + Oxygen + H2O <=> 5-Hydroxyindoleacetate + Hydrogen peroxide (R04904, EC 1.2.3.1). Catalysed by aldehyde oxidase: aox5 (121698459), aox6 (121698722).
  Serotonin => Formyl-5-hydroxykynurenamine. Serotonin + Oxygen <=> Formyl-5-hydroxykynurenamine (R02909, EC 1.13.11.52). Catalysed by indoleamine 2,3-dioxygenase: 121681014, ido1.
  Melatonin => Formyl-N-acetyl-5-methoxykynurenamine. Melatonin + Oxygen <=> Formyl-N-acetyl-5-methoxykynurenamine (R03628, EC 1.13.11.52). Catalysed by indoleamine 2,3-dioxygenase: 121681014, ido1.
  Melatonin => 6-Hydroxymelatonin. Melatonin + [Reduced NADPH---hemoprotein reductase] + Oxygen <=> 6-Hydroxymelatonin + [Oxidized NADPH---hemoprotein reductase] + H2O (R03629, EC 1.14.14.1). Catalysed by cytochrome P450 family 1 subfamily B1: cyp1b1 (121684972).
  Tryptamine => Indole-3-acetaldehyde. Tryptamine + H2O + Oxygen <=> Indole-3-acetaldehyde + Ammonia + Hydrogen peroxide (R02173, EC 1.4.3.22, 1.4.3.4). Catalysed by monoamine oxidase: si:ch211-127i16.2, maoa; diamine oxidase: aoc1 (121688543).

This pathway is Tryptophan metabolism - Alosa sapidissima (American shad).
KEGG pathway asad00380
Class: Metabolism > Amino acid metabolism

Modules complete in this genome
  Melatonin biosynthesis, animals, tryptophan => serotonin => melatonin (M00037)
  Tryptophan metabolism, tryptophan => kynurenine => 2-aminomuconate (M00038)
  NAD biosynthesis, tryptophan => quinolinate => NAD (M00912)
